Lelliottia_amnigena_S20_bc20_testmultiplegenomes (TheMEMOLab/SalmonMicrobialGenomeAtlas_SMGA): Sulfur metabolism
Organism: Lelliottia amnigena
7 reactions and 21 genes.

- ATP + GTP + H2O + sulfate -> 5-adenylyl sulfate(2-) + GDP + phosphate + Diphosphate in the cytosol. Sulfate adenyltransferase (EC 2.7.7.4), encoded by Lelliottia_amnigena_S20_bc20__testmultiplegenomes.RAST.CDS.2639 and (Lelliottia_amnigena_S20_bc20__testmultiplegenomes.RAST.CDS.2640 or Lelliottia_amnigena_S20_bc20__testmultiplegenomes.RAST.CDS.2641).
- O-Acetyl-L-serine + thiosulfate(2-) <-> Acetate + S-sulfocysteine in the cytosol. O3-Acetyl-L-serine acetate-lyase (adding hydrogen sulfide) (EC 2.5.1.47), encoded by Lelliottia_amnigena_S20_bc20__testmultiplegenomes.RAST.CDS.1013 or Lelliottia_amnigena_S20_bc20__testmultiplegenomes.RAST.CDS.1012 or Lelliottia_amnigena_S20_bc20__testmultiplegenomes.RAST.CDS.1014.
- 3 H2O + Hydrogen sulfide + 3 NADP+ <-> 5 H+ + 3 NADPH + Sulfite in the cytosol. sulfite reductase (NADPH2) (EC 1.8.1.2), encoded by (Lelliottia_amnigena_S20_bc20__testmultiplegenomes.RAST.CDS.2648 or Lelliottia_amnigena_S20_bc20__testmultiplegenomes.RAST.CDS.2650 or Lelliottia_amnigena_S20_bc20__testmultiplegenomes.RAST.CDS.2649) and (Lelliottia_amnigena_S20_bc20__testmultiplegenomes.RAST.CDS.2647 or Lelliottia_amnigena_S20_bc20__testmultiplegenomes.RAST.CDS.2646).
- hydrogen cyanide + thiosulfate(2-) <-> H+ + Sulfite + thiocyanate in the cytosol. Thiosulfate Sulfurtransferase, encoded by (Lelliottia_amnigena_S20_bc20__testmultiplegenomes.RAST.CDS.7099 or Lelliottia_amnigena_S20_bc20__testmultiplegenomes.RAST.CDS.7097 or Lelliottia_amnigena_S20_bc20__testmultiplegenomes.RAST.CDS.7098) or Lelliottia_amnigena_S20_bc20__testmultiplegenomes.RAST.CDS.3702.
- Reduced FMN + O2 + Taurine -> Aminoacetaldehyde + FMN + H2O + H+ + Sulfite in the cytosol. FMN-dependent monooxygenase taurine, encoded by Lelliottia_amnigena_S20_bc20__testmultiplegenomes.RAST.CDS.7565 or Lelliottia_amnigena_S20_bc20__testmultiplegenomes.RAST.CDS.7564.
- H2O + Phosphoadenosine phosphosulfate + Reduced thioredoxin -> AMP + 2 H+ + phosphate + Sulfite + Oxidized thioredoxin in the cytosol. AMP,sulfite:thioredoxin-disulfide oxidoreductase(adenosine-5-phosphosulfate-forming), encoded by Lelliottia_amnigena_S20_bc20__testmultiplegenomes.RAST.CDS.2644 or Lelliottia_amnigena_S20_bc20__testmultiplegenomes.RAST.CDS.2645.
- H+ + NADPH + Oxidized thioredoxin <-> NADP+ + Reduced thioredoxin in the cytosol. Thioredoxin reductase (EC 1.8.1.9), encoded by Lelliottia_amnigena_S20_bc20__testmultiplegenomes.RAST.CDS.7638 or Lelliottia_amnigena_S20_bc20__testmultiplegenomes.RAST.CDS.7639.